# Neomycin, kanamycin and gentamicin biosynthesis - Nothoprocta perdicaria (Chilean tinamou)
KEGG pathway npd00524
Organism: Nothoprocta perdicaria (Chilean tinamou) (Eukaryotes > Animals > Birds > Palaeognathae)
Projected from a reference pathway through KEGG orthologs, so not all of it need apply to this organism.
Class: Metabolism > Biosynthesis of other secondary metabolites

Reactions
- D-Glucose => D-Glucose 6-phosphate. ATP + D-Glucose <=> ADP + D-Glucose 6-phosphate (R00299, EC 2.7.1.1, 2.7.1.2). Catalysed by hexokinase: 112950192, 112950201, HK2 (112950345), HK3 (112954339); glucokinase: GCK (112950360).
